Organism: Acetobacter tropicalis. Proteins placed by automatic annotation (unreviewed entries).

Sub-pathway: XMP from xanthine
Step 1 of 1: xanthine phosphoribosyltransferase (EC 2.4.2.22); hypoxanthine phosphoribosyltransferase (EC 2.4.2.8). Genes: gpt (AtDm6_1457, A0A094ZP66)
  XMP + diphosphate = xanthine + 5-phospho-alpha-D-ribose 1-diphosphate [RHEA:10800]
  GMP + diphosphate = guanine + 5-phospho-alpha-D-ribose 1-diphosphate [RHEA:25424]
  IMP + diphosphate = hypoxanthine + 5-phospho-alpha-D-ribose 1-diphosphate [RHEA:17973]

Pathway: XMP biosynthesis via salvage pathway (purine metabolism) in Acetobacter tropicalis.
